5,6,7,8-tetrahydromethanopterin biosynthesis in Thermococcus eurythermalis

Class: Cofactor biosynthesis. Proteins placed by automatic annotation (unreviewed entries).

Member: GTP cyclohydrolase IV (EC 3.5.4.39). Genes: mptA (TEU_10520, A0A097QW63)
  GTP + H2O = 7,8-dihydroneopterin 2',3'-cyclic phosphate + formate + diphosphate + H(+) [RHEA:25860]
Member: beta-ribofuranosylphenol 5'-phosphate synthase (EC 2.4.2.54). Genes: TEU_07325 (A0A097QUK1)
  5-phospho-alpha-D-ribose 1-diphosphate + 4-hydroxybenzoate + H(+) = 4-(beta-D-ribofuranosyl)phenol 5'-phosphate + CO2 + diphosphate [RHEA:48556]
